Organism: Paenibacillus antri. Proteins placed by automatic annotation (unreviewed entries).

Sub-pathway: spermidine from putrescine
Step 1 of 1: spermidine synthase (EC 2.5.1.16). Genes: speE (FE782_23595, A0A5R9G1I8)
  S-adenosyl 3-(methylsulfanyl)propylamine + putrescine = S-methyl-5'-thioadenosine + spermidine + H(+) [RHEA:12721]

Pathway: spermidine biosynthesis (amine and polyamine biosynthesis) in Paenibacillus antri.
